N-acetylmuramate degradation in Glycomyces paridis

Class: Amino-sugar metabolism. Proteins placed by automatic annotation (unreviewed entries).

Member: N-acetylmuramic acid 6-phosphate etherase (EC 4.2.1.126). Genes: murQ (E9998_03975, A0A4V4HPX3)
  N-acetyl-D-muramate 6-phosphate + H2O = N-acetyl-D-glucosamine 6-phosphate + (R)-lactate [RHEA:26410]
